Cobalamin transport and metabolism - Roseibium algicola
KEGG pathway lagg04980
Organism: Roseibium algicola (Prokaryotes > Bacteria > Alphaproteobacteria > Roseibium)
Derived from the reference map by orthology, which does not show that the pathway is active here.
Class: Organismal Systems > Digestive system

[Interactions and regulation (reference wiring, genes placed by orthology)]
* B0E33_12590 [MMAB] activates Cob(II)alamin by binding.
* Cobamide coenzyme activates B0E33_23585 [MUT]/B0E33_23590 [MUT].
* Cobamide coenzyme binds B0E33_23530 [MMAA]/B0E33_23965 [MMAA].
* B0E33_23530 [MMAA]/B0E33_23965 [MMAA] binds B0E33_23585 [MUT]/B0E33_23590 [MUT].

[Genes]
* B0E33_12590: ATP:cob(I)alamin adenosyltransferase [K00798; EC 2.5.1.17]
* B0E33_23530: ATPase/protein kinase [K07588; EC 3.6.5.-]
* B0E33_23965: ArgK protein [K07588; EC 3.6.5.-]
* B0E33_23585: methylmalonyl-CoA mutase [K01847; EC 5.4.99.2]
* B0E33_23590: methylmalonyl-CoA mutase [K01847; EC 5.4.99.2]
* B0E33_01175: methyltetrahydrofolate--corrinoid methyltransferase [K00548; EC 2.1.1.13]
* B0E33_23295: methionine synthase [K00548; EC 2.1.1.13]
* B0E33_27970: methionine synthase I [K00548; EC 2.1.1.13]
